Organism: Noviherbaspirillum humi. Proteins placed by automatic annotation (unreviewed entries).

Sub-pathway: FAD from FMN
Step 1 of 1: FAD synthase (EC 2.7.7.2); riboflavin kinase (EC 2.7.1.26). Genes: SAMN06265795_10572 (A0A239GKZ0)
  FMN + ATP + H(+) = FAD + diphosphate [RHEA:17237]
  riboflavin + ATP = FMN + ADP + H(+) [RHEA:14357]

Pathway: FAD biosynthesis (cofactor biosynthesis) in Noviherbaspirillum humi.
